Organism: Pisum sativum

Inferred computationally, by protein orthology, from the curated rice pathway; names of forms and residue numbers follow that pathway's proteins.

Steps in order:

1. Conversion of L-Val to KIV
Inputs: 2OG + L-Val
Outputs: KIV + L-Glu
Compartment: mitochondrial matrix
Catalyst: Homologues of Branched-chain amino acid aminotransferase, branched-chain-amino-acid:2-oxoglutarate transaminase activity (EC 2.6.1.42)
Where:
  2OG = 2-oxoglutarate(2-)
  L-Val = L-valine zwitterion
  KIV = 3-methyl-2-oxobutanoate
  L-Glu = L-glutamate(1-)
  Homologues of Branched-chain amino acid aminotransferase = any of Psat7g104760, Psat5g048560
Followed by: step 2

2. Conversion of KIV to ISB-CoA
Inputs: CoA-SH + KIV + NAD+
Outputs: CO2 + ISB-CoA + NADH
Compartment: mitochondrial matrix
Catalyst: 2-oxoisovalerate dehydrogenase, obsolete branched-chain alpha-keto acid dehydrogenase activity (EC 1.2.1.25)
Where:
  CoA-SH = coenzyme A(4-)
  ISB-CoA = isobutyryl-CoA(4-)
  2-oxoisovalerate dehydrogenase = complex of Homologues of 2-oxoisovalerate dehydrogenase alpha subunit, Psat7g237440
  Homologues of 2-oxoisovalerate dehydrogenase alpha subunit = any of Psat5g061560, Psat5g083520
Followed by: step 3

3. Conversion of ISB-CoA to MACR-CoA
Inputs: FAD + ISB-CoA
Outputs: FADH2 + MACR-CoA
Compartment: mitochondrial matrix
Catalyst: Psat7g223360, 3-methylbutanoyl-CoA dehydrogenase activity (EC 1.3.8.4)
Where:
  MACR-CoA = methacrylyl-CoA(4-)
Followed by: step 4

4. Conversion of MACR-CoA to 3-hydroxy-isobutyryl-CoA
Inputs: H2O + MACR-CoA
Outputs: 3-hydroxy-isobutyryl-CoA
Compartment: mitochondrial matrix
Catalyst: Homologues of enoyl-CoA hydratase, enoyl-CoA hydratase activity (EC 4.2.1.17)
Where:
  3-hydroxy-isobutyryl-CoA = 3-hydroxy-2-methylpropanoyl-CoA
  Homologues of enoyl-CoA hydratase = any of Psat4g074280, Psat4g074240, Psat0s5275g0040
Followed by: step 5

5. Conversion of 3-hydroxy-isobutyryl-CoA to 3-hydroxy-isobutyrate
Inputs: H2O + 3-hydroxy-isobutyryl-CoA
Outputs: 3-hydroxy-isobutyrate + CoA-SH
Compartment: mitochondrial matrix
Catalyst: Psat6g026880, 3-hydroxyisobutyryl-CoA hydrolase activity (EC 3.1.2.4)
Where:
  3-hydroxy-isobutyrate = 3-hydroxyisobutyric acid
Followed by: step 6

6. Conversion of 3-hydroxy-isobutyrate to methylmalonate-semialdehyde
Inputs: 3-hydroxy-isobutyrate + NAD+
Outputs: NADH + methylmalonate-semialdehyde
Compartment: mitochondrial matrix
Catalyst: Psat1g166920 [mitochondrial inner membrane], 3-hydroxyisobutyrate dehydrogenase activity (EC 1.1.1.31)
Where:
  methylmalonate-semialdehyde = (S)-methylmalonate semialdehyde
Followed by: step 7

7. Conversion of methylmalonate-semialdehyde to Propionyl-CoA
Inputs: methylmalonate-semialdehyde + CoA-SH + NAD+
Outputs: PROP-CoA + CO2 + NADH
Compartment: mitochondrial matrix
Catalyst: Homologues of Methylmalonate-semialdehyde dehydrogenase, methylmalonate-semialdehyde dehydrogenase (acylating, NAD+) activity (EC 1.2.1.27)
Where:
  PROP-CoA = propionyl-CoA(4-)
  Homologues of Methylmalonate-semialdehyde dehydrogenase = any of Psat1g214320, Psat7g102040

Participating genes (13): Psat0s5275g0040, Psat1g166920, Psat1g214320, Psat4g074240, Psat4g074280, Psat5g048560, Psat5g061560, Psat5g083520, Psat6g026880, Psat7g102040, Psat7g104760, Psat7g223360, Psat7g237440

Name of the pathway: Valine degradation
Plant Reactome R-PSA-1119479; GO: L-valine catabolic process (GO:0006574)

Part of: Amino acid catabolism